Nitrotoluene degradation - Dokdonia donghaensis
KEGG pathway ddo00633
Organism: Dokdonia donghaensis (Prokaryotes > Bacteria > Bacteroidota > Dokdonia)
Genes are placed on KEGG's reference pathway by orthology. The organism may not use every step.
Class: Metabolism > Xenobiotics biodegradation and metabolism

Reactions:
Trinitrotoluene => 4-Hydroxylamino-2,6-dinitrotoluene. Trinitrotoluene + 2 NADPH + 2 H+ <=> 4-Hydroxylamino-2,6-dinitrotoluene + 2 NADP+ + H2O (R08014, EC 1.-.-.-). Catalysed by N-ethylmaleimide reductase: nemA (I597_2125).
Trinitrotoluene => 4-Hydroxylamino-2,6-dinitrotoluene. Trinitrotoluene + 2 NADH + 2 H+ <=> 4-Hydroxylamino-2,6-dinitrotoluene + 2 NAD+ + H2O (R08017, EC 1.-.-.-). Catalysed by N-ethylmaleimide reductase: nemA.
Trinitrotoluene => 2-Hydroxylamino-4,6-dinitrotoluene. Trinitrotoluene + 2 NADH + 2 H+ <=> 2-Hydroxylamino-4,6-dinitrotoluene + 2 NAD+ + H2O (R08042, EC 1.-.-.-). Catalysed by N-ethylmaleimide reductase: nemA.
